# Exopolysaccharide biosynthesis - Roseimaritima multifibrata
KEGG pathway rml00543
Organism: Roseimaritima multifibrata (Prokaryotes > Bacteria > Planctomycetota > Roseimaritima)
Derived from the reference map by orthology, which does not show that the pathway is active here.
Class: Metabolism > Glycan biosynthesis and metabolism

## Genes
  wcaJ_2 (FF011L_40430): UDP-glucose:undecaprenyl-phosphate glucose-1-phosphate transferase [K03606; EC 2.7.8.31]
  FF011L_50700: WecA-like glycosyltransferase [K02851; EC 2.7.8.33, 2.7.8.35]
  cysE_2 (FF011L_48840): Serine acetyltransferase [K00640; EC 2.3.1.30]
  cysE_1 (FF011L_17770): Serine acetyltransferase [K00640; EC 2.3.1.30]
